Organism: Niveomyces insectorum RCEF 264. Proteins placed by automatic annotation (unreviewed entries).

Sub-pathway: 5-amino-1-(5-phospho-D-ribosyl)imidazole from N(2)-formyl-N(1)-(5-phospho-D-ribosyl)glycinamide
Step 1 of 2: phosphoribosylformylglycinamidine synthase (EC 6.3.5.3). Genes: SPI_05149 (A0A167U017)
  N(2)-formyl-N(1)-(5-phospho-beta-D-ribosyl)glycinamide + L-glutamine + ATP + H2O = 2-formamido-N(1)-(5-O-phospho-beta-D-ribosyl)acetamidine + L-glutamate + ADP + phosphate + H(+) [RHEA:17129]
Step 2 of 2: phosphoribosylformylglycinamidine cyclo-ligase (EC 6.3.3.1). Genes: SPI_08232 (A0A167NH75)
  2-formamido-N(1)-(5-O-phospho-beta-D-ribosyl)acetamidine + ATP = 5-amino-1-(5-phospho-beta-D-ribosyl)imidazole + ADP + phosphate + H(+) [RHEA:23032]

Sub-pathway: 5-amino-1-(5-phospho-D-ribosyl)imidazole-4-carboxylate from 5-amino-1-(5-phospho-D-ribosyl)imidazole (carboxylase route)
Step 1 of 1: phosphoribosylaminoimidazole carboxylase (EC 4.1.1.21). Genes: SPI_00062 (A0A167ZSU3)
  5-amino-1-(5-phospho-D-ribosyl)imidazole-4-carboxylate + H(+) = 5-amino-1-(5-phospho-beta-D-ribosyl)imidazole + CO2 [RHEA:10792]

Sub-pathway: IMP from 5-formamido-1-(5-phospho-D-ribosyl)imidazole-4-carboxamide
Step 1 of 1: IMP cyclohydrolase (EC 3.5.4.10); phosphoribosylaminoimidazolecarboxamide formyltransferase (EC 2.1.2.3). Genes: SPI_01281 (A0A167YUF4)
  IMP + H2O = 5-formamido-1-(5-phospho-D-ribosyl)imidazole-4-carboxamide [RHEA:18445]
  (6R)-10-formyltetrahydrofolate + 5-amino-1-(5-phospho-beta-D-ribosyl)imidazole-4-carboxamide = 5-formamido-1-(5-phospho-D-ribosyl)imidazole-4-carboxamide + (6S)-5,6,7,8-tetrahydrofolate [RHEA:22192]

Sub-pathway: N(1)-(5-phospho-D-ribosyl)glycinamide from 5-phospho-alpha-D-ribose 1-diphosphate
Step 1 of 2: amidophosphoribosyltransferase (EC 2.4.2.14). Genes: SPI_01272 (A0A167YUA1)
  5-phospho-beta-D-ribosylamine + L-glutamate + diphosphate = 5-phospho-alpha-D-ribose 1-diphosphate + L-glutamine + H2O [RHEA:14905]

Not placed at a step:
Other members. Genes: SPI_04513 (A0A167UK35)

Pathway: IMP biosynthesis via de novo pathway (purine metabolism) in Niveomyces insectorum RCEF 264.
